Tetrahydrofolate interconversion in Brucella thiophenivorans

Class: One-carbon metabolism. Proteins placed by automatic annotation (unreviewed entries).

Member: glycine hydroxymethyltransferase (EC 2.1.2.1); D-alanine 2-hydroxymethyltransferase (EC 2.1.2.7). Genes: glyA (CEV31_2146, A0A256FVD3)
  (6R)-5,10-methylene-5,6,7,8-tetrahydrofolate + glycine + H2O = (6S)-5,6,7,8-tetrahydrofolate + L-serine [RHEA:15481]
  (6R)-5,10-methylene-5,6,7,8-tetrahydrofolate + D-alanine + H2O = 2-methylserine + (6S)-5,6,7,8-tetrahydrofolate [RHEA:10064]
Member: methylenetetrahydrofolate reductase (NADH) (EC 1.5.1.54); methylenetetrahydrofolate reductase [NAD(P)H] (EC 1.5.1.20). Genes: metF (CEV31_0337, A0A256G5C4)
  (6S)-5-methyl-5,6,7,8-tetrahydrofolate + NAD(+) = (6R)-5,10-methylene-5,6,7,8-tetrahydrofolate + NADH + H(+) [RHEA:19821]
Member: methenyltetrahydrofolate cyclohydrolase (EC 3.5.4.9); methylenetetrahydrofolate dehydrogenase (NADP(+)) (EC 1.5.1.5). Genes: folD (CEV31_3119, A0A256FJ97)
  (6R)-5,10-methenyltetrahydrofolate + H2O = (6R)-10-formyltetrahydrofolate + H(+) [RHEA:23700]
  (6R)-5,10-methylene-5,6,7,8-tetrahydrofolate + NADP(+) = (6R)-5,10-methenyltetrahydrofolate + NADPH [RHEA:22812]
